superpathway of gibberellin GA12 biosynthesis

Organism: Oropetium thomaeum
Source: OthomaeumCyc enzyme list, placed on PMN pathways by enzyme name (computationally predicted pathway/genome database)

Identifier: PWY-5053
Pathway class: Gibberellin and Gibberellin Precursor Biosynthesis
Sub-pathways: GA12 biosynthesis; ent-kaurene biosynthesis I
Linked pathways: geranylgeranyl diphosphate -> geranylgeranyl diphosphate biosynthesis
Evidence in the reference record: computational

Summary (from the reference record of this pathway):
Note: The existence of this superpathway in poplar has been computationally predicted. A preliminary review by a curator indicates that the pathway might be relevant in poplar. Most importantly, GA12, which is derived from ent-kaurene, and many of its downstream products have been detected in Populus species [PMID 10888850, 11941469, 11867101, 19228336] and the steps of GA12 biosynthesis appear to be conserved among higher plants [PMID 16236158]. In addition, there is evidence for the transcription of a putative ent-copalyl diphosphate synthase in Populus tremula [PMID 16236158]. Nevertheless, the existence of this pathway in poplar has not been experimentally verified. For more information on the pathway please refer to the corresponding PlantCyc pathway linked to this page and please refer to the component subpathways linked to this pathway.

Reactions in order:
[ent-kaurene biosynthesis I]
1. geranylgeranyl diphosphate => (-)-ent-copalyl diphosphate (EC 5.5.1.13; 5.5.1.13-RXN)
   enzyme: ent-copalyl diphosphate synthase, encoded by Oropetium_20150105_20925
2. (-)-ent-copalyl diphosphate => diphosphate + ent-kaurene (EC 4.2.3.19; 4.2.3.19-RXN)
   no enzyme is linked to this step in the database
[GA12 biosynthesis]
3. H+ + ent-kaurene + dioxygen + NADPH => H2O + NADP+ + ent-kaurenol (EC 1.14.13.78; 1.14.13.78-RXN)
   enzyme: ent-kaur-16-ene oxidase, encoded by Oropetium_20150105_17592
4. ent-kaurenol + NADPH + H+ + dioxygen => ent-kaurenal + NADP+ + 2 H2O (EC 1.14.13.78; RXN-5242)
   enzyme: ent-kaurenol 19-dehydrogenase, encoded by Oropetium_20150105_17592
5. ent-kaurenal + NADPH + dioxygen => ent-kaur-16-en-19-oate + NADP+ + H2O (EC 1.14.13.78; RXN-7580)
   enzyme: ent-kaurenal 19-hydroxylase, encoded by Oropetium_20150105_17592
6. H+ + ent-kaur-16-en-19-oate + dioxygen + NADPH => ent-7α-hydroxykaur-16-en-19-oate + H2O + NADP+ (EC 1.14.13.79; 1.14.13.79-RXN)
   enzyme: ent-kaurenoate monooxygenase, encoded by Oropetium_20150105_00945, Oropetium_20150105_16896, Oropetium_20150105_26922
7. ent-7α-hydroxykaur-16-en-19-oate + NADPH + H+ + dioxygen => gibberellin A12-aldehyde + NADP+ + 2 H2O (EC 1.14.13.79; RXN1F-160)
   no enzyme is linked to this step in the database
8. gibberellin A12-aldehyde + NADPH + dioxygen => gibberellin A12 + NADP+ + H2O (EC 1.14.13.79; RXN1F-161)
   enzyme: GA12-aldehyde monooxygenase, encoded by Oropetium_20150105_00945, Oropetium_20150105_16896, Oropetium_20150105_26922

Genes (5): Oropetium_20150105_20925, Oropetium_20150105_17592, Oropetium_20150105_00945, Oropetium_20150105_16896, Oropetium_20150105_26922
